Heme A biosynthesis in Brevibacillus nitrificans

Class: Porphyrin-containing compound metabolism. Proteins placed by automatic annotation (unreviewed entries).

Sub-pathway: heme A from heme O
Step 1 of 1: heme a synthase (EC 1.17.99.9). Genes: ctaA (EDM59_11355, A0A3M8DFC8)
  Fe(II)-heme o + 2 A + H2O = Fe(II)-heme a + 2 AH2 [RHEA:63388]
